Organism: Zostera marina
Source: MapMan bin assignment (PLAZA 5.0)

Genes assigned to this bin (1):
- Zosma01g05690

MapMan bin: RNA processing > organelle machinery > pre-mRNA splicing > mitochondrial RNA splicing > group-II intron splicing > splicing factor (MISF26)
Identifier: 16.11.4.2.1.10
Parent bin: RNA processing > organelle machinery > pre-mRNA splicing > mitochondrial RNA splicing > group-II intron splicing
